L-arginine biosynthesis in Gordonia hirsuta DSM 44140 = NBRC 16056

Class: Amino-acid biosynthesis. Proteins placed by automatic annotation (unreviewed entries).

Sub-pathway: N(2)-acetyl-L-ornithine from L-glutamate
Step 1 of 4: amino-acid N-acetyltransferase (EC 2.3.1.1); glutamate N-acetyltransferase (EC 2.3.1.35). Genes: argJ (GOHSU_02_01310, L7L5I4)
  L-glutamate + acetyl-CoA = N-acetyl-L-glutamate + CoA + H(+) [RHEA:24292]
  N(2)-acetyl-L-ornithine + L-glutamate = N-acetyl-L-glutamate + L-ornithine [RHEA:15349]
Step 2 of 4: acetylglutamate kinase (EC 2.7.2.8). Genes: argB (GOHSU_02_01320, L7L7I2)
  N-acetyl-L-glutamate + ATP = N-acetyl-L-glutamyl 5-phosphate + ADP [RHEA:14629]
Step 3 of 4: N-acetyl-gamma-glutamyl-phosphate reductase (EC 1.2.1.38). Genes: argC (GOHSU_02_01300, L7L4D6)
  N-acetyl-L-glutamate 5-semialdehyde + phosphate + NADP(+) = N-acetyl-L-glutamyl 5-phosphate + NADPH + H(+) [RHEA:21588]
Step 4 of 4: acetylornithine transaminase (EC 2.6.1.11). Genes: argD (GOHSU_02_01330, L7L7K9)
  N(2)-acetyl-L-ornithine + 2-oxoglutarate = N-acetyl-L-glutamate 5-semialdehyde + L-glutamate [RHEA:18049]

Sub-pathway: carbamoyl phosphate from bicarbonate
Step 1 of 1: carbamoyl-phosphate synthase (glutamine-hydrolyzing) (EC 6.3.5.5). Genes: carA (GOHSU_18_00850, L7L855)
  hydrogencarbonate + L-glutamine + 2 ATP + H2O = carbamoyl phosphate + L-glutamate + 2 ADP + phosphate + 2 H(+) [RHEA:18633]
  L-glutamine + H2O = L-glutamate + NH4(+) [RHEA:15889]
Step 1 of 1: carbamoyl-phosphate synthase (glutamine-hydrolyzing) (EC 6.3.5.5); carbamoyl-phosphate synthase (ammonia) (EC 6.3.4.16). Genes: carB (GOHSU_18_00840, L7L8S0)
  hydrogencarbonate + L-glutamine + 2 ATP + H2O = carbamoyl phosphate + L-glutamate + 2 ADP + phosphate + 2 H(+) [RHEA:18633]
  hydrogencarbonate + NH4(+) + 2 ATP = carbamoyl phosphate + 2 ADP + phosphate + 2 H(+) [RHEA:18029]

Sub-pathway: L-arginine from L-ornithine and carbamoyl phosphate
Step 2 of 3: argininosuccinate synthase (EC 6.3.4.5). Genes: argG (GOHSU_53_00190, L7LFF7)
  L-citrulline + L-aspartate + ATP = 2-(N(omega)-L-arginino)succinate + AMP + diphosphate + H(+) [RHEA:10932]
Step 3 of 3: argininosuccinate lyase (EC 4.3.2.1). Genes: argH (GOHSU_02_01360, L7L5I9)
  2-(N(omega)-L-arginino)succinate = fumarate + L-arginine [RHEA:24020]

Not placed at a step:
Other members. Genes: argR (GOHSU_02_01350, L7L4E2)
